L-leucine biosynthesis in Denitromonas halophila

Class: Amino-acid biosynthesis. Proteins placed by automatic annotation (unreviewed entries).

Sub-pathway: L-leucine from 3-methyl-2-oxobutanoate
Step 1 of 4: 2-isopropylmalate synthase (EC 2.3.3.13). Genes: leuA (FHP91_05875, A0A557QZA0), leuA (FHP91_02500, A0A557R0B1)
  3-methyl-2-oxobutanoate + acetyl-CoA + H2O = (2S)-2-isopropylmalate + CoA + H(+) [RHEA:21524]
Step 2 of 4: 3-isopropylmalate dehydratase (EC 4.2.1.33). Genes: leuD (FHP91_06515, A0A557QYR3), leuC (FHP91_06525, A0A557QYR8)
  (2R,3S)-3-isopropylmalate = (2S)-2-isopropylmalate [RHEA:32287]
Step 3 of 4: 3-isopropylmalate dehydrogenase (EC 1.1.1.85). Genes: leuB (FHP91_06510, A0A557QYS2)
  (2R,3S)-3-isopropylmalate + NAD(+) = 4-methyl-2-oxopentanoate + CO2 + NADH [RHEA:32271]
Step 4 of 4: branched-chain-amino-acid transaminase (EC 2.6.1.42). Genes: ilvE (FHP91_01680, A0A557R2Q1)
  L-leucine + 2-oxoglutarate = 4-methyl-2-oxopentanoate + L-glutamate [RHEA:18321]
  L-isoleucine + 2-oxoglutarate = (S)-3-methyl-2-oxopentanoate + L-glutamate [RHEA:24801]
  L-valine + 2-oxoglutarate = 3-methyl-2-oxobutanoate + L-glutamate [RHEA:24813]
Step 4 of 4: branched-chain-amino-acid transaminase (EC 2.6.1.42). Genes: ilvE (FHP91_09620, A0A557RNU6)
  L-leucine + 2-oxoglutarate = 4-methyl-2-oxopentanoate + L-glutamate [RHEA:18321]
  L-valine + 2-oxoglutarate = 3-methyl-2-oxobutanoate + L-glutamate [RHEA:24813]
  L-isoleucine + 2-oxoglutarate = (S)-3-methyl-2-oxopentanoate + L-glutamate [RHEA:24801]
